Valine, leucine and isoleucine biosynthesis in Bacillus hominis
Subsystem of 2817478.3 (emmamglass/ProbioticsAndWomensHealth), a genome-scale metabolic model of Bacillus hominis. It holds 18 reactions and 13 genes.
The model file names no subsystems; reactions are grouped by the subsystem or pathway that their identifiers have in BiGG, VMH, KEGG or MetaCyc, so a group may be only a fragment of its pathway.
Gene identifiers with a prefix, such as bce:BC1401, appear to be sequence matches in KEGG and can belong to other species.

reaction | equation | compartment | EC | gene rule | PMID
rxn37956_c: (2R,3S)-3-isopropylmalate:NAD+ oxidoreductase | 3-Isopropylmalate + NAD ⇌ 2-isopropyl-3-oxosuccinate + NADH + H+ | cytosol | 1.1.1.85 | bce:BC1401 or eco:b0073 | -
rxn33015_c: Isopropylmalate Isomerase | 3-Isopropylmalate ⇌ 2-Isopropylmaleate + H2O | cytosol | 4.2.1.33 | bty:Btoyo_4045 or bca:BCE_1522 | -
rxn27543_c: Isopropylmalate Isomerase | 2-Isopropylmalate ⇌ H2O + 2-Isopropylmaleate | cytosol | 4.2.1.33 | bty:Btoyo_4045 or bca:BCE_1522 | -
rxn32196_c: (R)-2-Methylmalate Hydro-Lyase | D-Citramalate ⇌ H2O + Citraconate | cytosol | 4.2.1.35 | bty:Btoyo_4045 or bca:BCE_1522 | -
rxn33387_c: 2-methylmaleate hydratase | Citraconate + H2O ⇌ D-erythro-3-Methylmalate | cytosol | - | bty:Btoyo_4045 or bca:BCE_1522 | -
rxn32091_c: (2R,3S)-3-methylmalate:NAD+ oxidoreductase | D-erythro-3-Methylmalate + NAD → 2-Oxobutyrate + NADH + CO2 | cytosol | 1.1.1.85 | bce:BC1401 or eco:b0073 | -
rxn27667_c: Acetolactate Synthase | Pyruvate + H+ + 2-Oxobutyrate ⇌ CO2 + 2-Aceto-2-hydroxybutanoate | cytosol | 2.2.1.6 | bwe:BcerKBAB4_1319 or bcq:BCQ_1471 | -
rxn32798_c: (S)-2-Aceto-2-hydroxybutanoate:NADP+ oxidoreductase (isomerizing) | 2-Aceto-2-hydroxybutanoate ⇌ (R)-3-Hydroxy-3-methyl-2-oxopentanoate | cytosol | 1.1.1.86, 5.4.99.3 | btb:BMB171_C1237 | -
rxn31982_c: (R)-2,3-Dihydroxy-3-methylpentanoate:NADP+ oxidoreductase | 2,3-Dihydroxy-3-methylvalerate + NADP ⇌ NADPH + H+ + (R)-3-Hydroxy-3-methyl-2-oxopentanoate | cytosol | 1.1.1.86 | btb:BMB171_C1237 | -
rxn29946_c: Valine--Pyruvate Aminotransferase | L-Valine + Pyruvate ⇌ 3-Methyl-2-oxobutanoate + L-Alanine | cytosol | 2.6.1.66 | lrn:CMV25_06685 | -
rxn30151_c: 2-Isopropylmalate Synthase | H2O + Acetyl-CoA + 3-Methyl-2-oxobutanoate → CoA + H+ + 2-Isopropylmalate | cytosol | 2.3.3.13, 4.1.3.12 | bwe:BcerKBAB4_1322 or sku:Sulku_2675 or eco:b0074 | -
rxn01573_c: L-Isoleucine:NAD+ oxidoreductase(deaminating) | L-Isoleucine + H2O + NAD ⇌ 3MOP + NADH + NH3 + H+ | cytosol | 1.4.1.9 | btm:MC28_3456 | -
rxn30334_c: (S)-2-acetolactate pyruvate-lyase (carboxylating) | 2 Pyruvate + H+ → CO2 + (2S)-2-hydroxy-2-methyl-3-oxobutanoate | cytosol | 2.2.1.6, 4.1.3.18 | bwe:BcerKBAB4_1319 or bcq:BCQ_1471 | -
rxn35351_c: (R)-2,3-Dihydroxy-3-methylbutanoate:NADP+ oxidoreductase (isomerizing) | NADPH + H+ + (2S)-2-hydroxy-2-methyl-3-oxobutanoate ⇌ (2R)-2,3-dihydroxy-3-methylbutanoate + NADP | cytosol | 1.1.1.86 | btb:BMB171_C1237 | -
rxn35527_c: (R)-2,3-Dihydroxy-3-methylbutanoate hydro-lyase | (2R)-2,3-dihydroxy-3-methylbutanoate → H2O + 3-Methyl-2-oxobutanoate | cytosol | 4.2.1.9 | bwe:BcerKBAB4_1710 | -
rxn32500_c: (S)-2-Acetolactate methylmutase | (2S)-2-hydroxy-2-methyl-3-oxobutanoate ⇌ 2-Oxo-3-hydroxyisovalerate | cytosol | 1.1.1.86, 5.4.99.3 | btb:BMB171_C1237 | -
rxn31783_c: (R)-2,3-Dihydroxy-3-methylbutanoate:NADP+ oxidoreductase | NADP + 2,3-Dihydroxy-isovalerate ⇌ NADPH + H+ + 2-Oxo-3-hydroxyisovalerate | cytosol | 1.1.1.86 | btb:BMB171_C1237 | -
rxn27818_c: Dihydroxy-Acid Dehydratase | 2,3-Dihydroxy-3-methylvalerate → H2O + 3MOP | cytosol | 4.2.1.9 | bwe:BcerKBAB4_1710 | -

Genes: bce:BC1401, eco:b0073, bty:Btoyo_4045, bca:BCE_1522, lrn:CMV25_06685, btm:MC28_3456, bwe:BcerKBAB4_1322, sku:Sulku_2675, eco:b0074, bwe:BcerKBAB4_1319, bcq:BCQ_1471, btb:BMB171_C1237, bwe:BcerKBAB4_1710